FMN biosynthesis in Candidatus Marinarcus aquaticus

Class: Cofactor biosynthesis. Proteins placed by automatic annotation (unreviewed entries).

Sub-pathway: FMN from riboflavin (ATP route)
Step 1 of 1: riboflavin kinase (EC 2.7.1.26); FAD synthase (EC 2.7.7.2). Genes: CRV04_10310 (A0A4V1LNQ4)
  riboflavin + ATP = FMN + ADP + H(+) [RHEA:14357]
  FMN + ATP + H(+) = FAD + diphosphate [RHEA:17237]
